A KEGG organism pathway
Organism: Dermacoccus abyssi (Prokaryotes > Bacteria > Actinomycetota > Dermacoccus)
The steps and any description are KEGG's general ones. This genome's genes are matched to them by orthology.

Reactions:
  UDP-glucose <=> UDP-glucuronate. UDP-glucose + H2O + 2 NAD+ <=> UDP-glucuronate + 2 NADH + 2 H+ (R00286, EC 1.1.1.22). Catalysed by UDPglucose 6-dehydrogenase: FV141_09985.
  Xylitol <=> D-Xylulose. Xylitol + NAD+ <=> D-Xylulose + NADH + H+ (R01896, EC 1.1.1.14). Catalysed by L-iditol 2-dehydrogenase: FV141_07870.
  D-Xylulose <=> D-Xylulose 5-phosphate. ATP + D-Xylulose <=> ADP + D-Xylulose 5-phosphate (R01639, EC 2.7.1.17). Catalysed by xylulokinase: FV141_07865, FV141_00275.
  D-Glucose 1-phosphate => UDP-glucose. UTP + D-Glucose 1-phosphate <=> Diphosphate + UDP-glucose (R00289, EC 2.7.7.9). Catalysed by UTP--glucose-1-phosphate uridylyltransferase: galU (FV141_10610).
  Xylitol => D-Xylose. Xylitol + Oxygen <=> D-Xylose + Hydrogen peroxide (R07152, EC 1.1.3.41). Catalysed by alditol oxidase: FV141_00960.
  D-Ribulose 5-phosphate <=> D-Xylulose 5-phosphate (R01529, EC 5.1.3.1). Catalysed by ribulose-phosphate 3-epimerase: rpe (FV141_07480).

The pathway described above: Pentose and glucuronate interconversions - Dermacoccus abyssi
KEGG pathway day00040
Class: Metabolism > Carbohydrate metabolism
